Neddylation

Organism: Mus musculus
Source: Reactome R-MMU-8951664

Inferred computationally, by protein orthology, from the curated human pathway; names of forms and residue numbers follow that pathway's proteins.

Parent pathway: Post-translational protein modification

Evidence (PubMed): 12504025, 18247557, 23001041, 12183637, 10597293, 16980297, 19245792, 15694336, 23394999, 17301054, 18926707, 10921923, 20029837, 11818338, 24232186, 24949976, 10713156, 23201271, 9790970, 26906416, 18274552, 15361859, 21940857, 12740388, 10781063, 17098746, 25531226, 14690597, 22748924, 21779466, 19748355, 22767593, 19250909, 12904573, 25314029, 22405651, 11483504, 24821572, 22836579, 20101219, 20832729, 16735510, 23290524, 12759363, 18206966, 19784069, 15242646, 18782863, 23453757, 26632597

Steps in order:

1. CAND1 binds cytosolic CRL E3 ubiquitin ligases
CRL E3 ubiquitin ligases + CAND1 → CRL E3 ubiquitin ligase:CAND1
Location: cytosol
Where:
  CRL E3 ubiquitin ligases = any of SCF E3 ubiquitin ligase, CRL2 E3 ubiquitin ligase, RBX1:CUL3:BTB, CRL5 E3 ubiquitin ligase
  SCF E3 ubiquitin ligase = complex of RBX1, SKP1, Cul1, F-box protein
  F-box protein = any of CCNF, SKP2, FBXL3, FBXL4, FBXL5, FBXL7, FBXL8, FBXL12, FBXL13, FBXL14, FBXL15, FBXL16, FBXL19, FBXL20, Fbxl21, FBXO2, FBXO4, FBXO6, FBXO7, FBXO9, FBXO10, FBXO11, FBXO15, FBXO17, FBXO21, FBXO22, FBXO27, FBXO30, FBXO31, Fbxo32, FBXO40, FBXO41, FBXO44, FBXW2, FBXW4, FBXW5, FBXW7, FBXW8, FBXW9, FBXW10, Fbxw11, Fbxw17, LMO7
  CRL2 E3 ubiquitin ligase = complex of CUL2, Eloc, RBX1, CUL2-box protein, Elob
  CUL2-box protein = any of VHL, FEM1A, FEM1B, FEM1C, LRR1
  RBX1:CUL3:BTB = complex of CUL3, RBX1, BTB proteins
  BTB proteins = any of KEAP1, KLHL13, KLHL20, KLHL21, KLHL9, KLHL11, BTBD1, BTBD6, Kbtbd13, KBTBD7, KBTBD8, KCTD7, KLHL2, KLHL22, KLHL25, KLHL3, KLHL41, KLHL42, KLHL5, GAN, KCTD6
  CRL5 E3 ubiquitin ligase = complex of Cul5, Eloc, CUL5-box protein, Elob, Rnf7
  CUL5-box protein = any of ANKRD9, ASB1, ASB10, ASB11, ASB12, ASB13, Asb14, ASB16, ASB17, ASB18, ASB4, ASB5, ASB6, ASB7, ASB8, ASB9, CISH, LRRC41, NEURL2, Socs2, Socs3, SOCS5, SOCS6, SPSB1, SPSB2, SPSB3, SPSB4, TULP4, WSB1, WSB2
  CRL E3 ubiquitin ligase:CAND1 = complex of CRL E3 ubiquitin ligases, CAND1
Evidence (PubMed): 12504025, 11961546, 18851830, 12504026, 18805092, 15537541, 12609982, 23535662, 21863050, 23453757, 15688063, 19748355, 21463634, 23535663, 26632597
Followed by: step 2

2. COMMDs displace CAND1 from cytosolic CRL E3 ubiquitin ligase complexes
CRL E3 ubiquitin ligase:CAND1 + COMMDs:CCDC22 → CAND1 + CRL E3 ubiquitin ligase:COMMDs:CCDC22
Location: cytosol
Where:
  COMMDs:CCDC22 = complex of CCDC22, COMMDs
  COMMDs = any of COMMD1, COMMD2, COMMD3, COMMD4, COMMD5, COMMD6, COMMD7, COMMD8, COMMD9(2-198), Commd10
  CRL E3 ubiquitin ligase:COMMDs:CCDC22 = any of CRL1 E3 ubiquitin ligase:COMMDs:CCDC22, CRL2 E3 ubiquitin ligase:COMMDs:CCDC22, CRL3 E3 ubiquitin ligase:COMMDs:CCDC22, CRL5 E3 ubiquitin ligase:COMMDs:CCDC22
  CRL1 E3 ubiquitin ligase:COMMDs:CCDC22 = complex of COMMDs:CCDC22, SCF E3 ubiquitin ligase
  CRL2 E3 ubiquitin ligase:COMMDs:CCDC22 = complex of CRL2 E3 ubiquitin ligase, COMMDs:CCDC22
  CRL3 E3 ubiquitin ligase:COMMDs:CCDC22 = complex of COMMDs:CCDC22, RBX1:CUL3:BTB
  CRL5 E3 ubiquitin ligase:COMMDs:CCDC22 = complex of COMMDs:CCDC22, CRL5 E3 ubiquitin ligase
Evidence (PubMed): 23563313, 17497243, 15799966, 25355947, 17183367, 21778237
Followed by: step 21, step 3, step 7, step 5, step 18

3. NEDD8:AcM-UBE2M binds CRL1 E3 ubiquitin ligase complex
NEDD8-AcM-UBE2M + CRL1 E3 ubiquitin ligase:COMMDs:CCDC22 + DCUN1Ds → NEDD8-AcM-UBE2M:CRL1 E3 ubiquitin ligase:COMMDs:CCDC22:DCUN1Ds
Location: cytosol
Where:
  NEDD8-AcM-UBE2M = complex of C111-AcM-UBE2M-G76-NEDD8, G76-NEDD8-C111-AcM-UBE2M
  C111-AcM-UBE2M-G76-NEDD8: with S-(glycyl)-L-cysteine (Cys-Gly) at 76
  G76-NEDD8-C111-AcM-UBE2M: with S-(glycyl)-L-cysteine (Cys-Gly) at 111, N-acetyl-L-methionine at 1
  DCUN1Ds = any of Dcun1d1, Dcun1d2, Dcun1d4, Dcun1d5, Dcun1d3
  NEDD8-AcM-UBE2M:CRL1 E3 ubiquitin ligase:COMMDs:CCDC22:DCUN1Ds = complex of NEDD8-AcM-UBE2M, CRL1 E3 ubiquitin ligase:COMMDs:CCDC22, DCUN1Ds
Evidence (PubMed): 23201271, 18206966, 25531226, 19250909, 26906416, 25314029, 21940857, 16647857, 21863050, 19617556, 18826954, 25349211
Followed by: step 4

4. AcM-UBE2M transfers NEDD8 to CRL1 E3 ubiquitin ligase complex
NEDD8-AcM-UBE2M:CRL1 E3 ubiquitin ligase:COMMDs:CCDC22:DCUN1Ds → AcM-UBE2M + NEDD8-CRL1 E3 ubiquitin ligase:COMMDs:CCDC22:DCUN1Ds
Location: cytosol
Enzyme or catalyst: NEDD8-AcM-UBE2M:CRL1 E3 ubiquitin ligase:COMMDs:CCDC22:DCUN1Ds, NEDD8 transferase activity (active unit: RBX1)
Negative regulators: CRL1 E3 ubiquitin ligase complex:MyrG-DCUN1D3 [plasma membrane]
Where:
  AcM-UBE2M: with N-acetyl-L-methionine at 1
  NEDD8-CRL1 E3 ubiquitin ligase:COMMDs:CCDC22:DCUN1Ds = complex of NEDD8-CRL1 E3 ligase complex, COMMDs:CCDC22, DCUN1Ds
  NEDD8-CRL1 E3 ligase complex = complex of G76-NEDD8-K720-CUL1, RBX1, SKP1, F-box protein
  G76-NEDD8-K720-CUL1: with neddylated lysine at 720
  CRL1 E3 ubiquitin ligase complex:MyrG-DCUN1D3 = complex of CRL1 E3 ubiquitin ligase:COMMDs:CCDC22, Dcun1d3 {N-myristoylglycine at 2}
Evidence (PubMed): 27565346, 24076655, 25314029, 18805092, 10597293, 15537541, 21863050
Followed by: step 20

5. NEDD8:AcM-UBE2M binds CRL3 E3 ubiquitin ligase complex
NEDD8-AcM-UBE2M + CRL3 E3 ubiquitin ligase:COMMDs:CCDC22 + DCUN1D1,2,4,5 → NEDD8-AcM-UBE2M:CRL3 E3 ubiquitin ligase :DCUN1D1,2,4,5
Location: cytosol
Where:
  DCUN1D1,2,4,5 = any of Dcun1d1, Dcun1d2, Dcun1d4, Dcun1d5
  NEDD8-AcM-UBE2M:CRL3 E3 ubiquitin ligase :DCUN1D1,2,4,5 = complex of NEDD8-AcM-UBE2M, CRL3 E3 ubiquitin ligase:COMMDs:CCDC22, DCUN1D1,2,4,5
Evidence (PubMed): 23201271, 18206966, 25531226, 19250909, 26906416, 30610225, 23912815, 25314029, 21940857, 19617556, 18826954, 25349211
Followed by: step 6

6. AcM-UBE2M transfers NEDD8 to CRL3 E3 ubiquitin ligase complex
NEDD8-AcM-UBE2M:CRL3 E3 ubiquitin ligase :DCUN1D1,2,4,5 → NEDD8-CRL3 E3 ubiquitin ligase:COMMDs:CCDC22:DCUN1D1,2,4,5 + AcM-UBE2M
Location: cytosol
Enzyme or catalyst: NEDD8-AcM-UBE2M:CRL3 E3 ubiquitin ligase :DCUN1D1,2,4,5, NEDD8 transferase activity (active unit: RBX1)
Where:
  NEDD8-CRL3 E3 ubiquitin ligase:COMMDs:CCDC22:DCUN1D1,2,4,5 = complex of DCUN1D1,2,4,5, NEDD8-CUL3:RBX1:BTB, COMMDs:CCDC22
  NEDD8-CUL3:RBX1:BTB = complex of G76-NEDD8-K712-CUL3, RBX1, BTB proteins
  G76-NEDD8-K712-CUL3: with neddylated lysine at 712
Evidence (PubMed): 23912815, 25314029, 18805092, 10597293
Followed by: step 20

7. NEDD8:AcM-UBE2M binds CRL2 E3 ubiquitin ligase complex
NEDD8-AcM-UBE2M + DCUN1D1,2,4,5 + CRL2 E3 ubiquitin ligase:COMMDs:CCDC22 → NEDD8-AcM-UBE2M:CRL2 E3 ubiquitin ligase:COMMDs:CCDC22:DCUN1D1,2,4,5
Location: cytosol
Where:
  NEDD8-AcM-UBE2M:CRL2 E3 ubiquitin ligase:COMMDs:CCDC22:DCUN1D1,2,4,5 = complex of NEDD8-AcM-UBE2M, DCUN1D1,2,4,5, CRL2 E3 ubiquitin ligase:COMMDs:CCDC22
Evidence (PubMed): 23201271, 18206966, 23401859, 19250909, 26906416, 25314029, 21940857, 27222660, 19617556, 18826954, 25531226, 24636985, 25349211
Followed by: step 8

8. AcM-UBE2M transfers NEDD8 to CRL2 E3 ubiquitin ligase complex
NEDD8-AcM-UBE2M:CRL2 E3 ubiquitin ligase:COMMDs:CCDC22:DCUN1D1,2,4,5 → AcM-UBE2M + NEDD8-CRL2 E3 ubiquitin ligase:COMMDs:CCDC22:DCUN1D1,2,4,5
Location: cytosol
Enzyme or catalyst: NEDD8-AcM-UBE2M:CRL2 E3 ubiquitin ligase:COMMDs:CCDC22:DCUN1D1,2,4,5, NEDD8 transferase activity (active unit: RBX1)
Where:
  NEDD8-CRL2 E3 ubiquitin ligase:COMMDs:CCDC22:DCUN1D1,2,4,5 = complex of DCUN1D1,2,4,5, NEDD8-CRL2 E3 ligase complex, COMMDs:CCDC22
  NEDD8-CRL2 E3 ligase complex = complex of Eloc, RBX1, G76-NEDD8-K689-CUL2, Elob, CUL2-box protein
  G76-NEDD8-K689-CUL2: with neddylated lysine at 689
Evidence (PubMed): 24636985, 25314029, 18805092, 27222660, 10597293
Followed by: step 9, step 20, step 12

9. VHL:EloB,C:NEDD8-CUL2:RBX1 complex binds hydroxyprolyl-HIF-alpha
hydroxyPro-HIF-alpha + RBX1:NEDD8-CUL2:EloB,C:VHL:COMMDs:CCDC22:DCUN1D1,2,4,5 → RBX1:NEDD8-CUL2:EloB,C:VHL:COMMDs:CCDC22:DCUN1D1,2,4,5:hydroxyPro-HIF-alpha
Location: cytosol
Where:
  hydroxyPro-HIF-alpha = any of 2xHP-EPAS1, 2xHP-HIF1A, HP-HIF3A
  2xHP-EPAS1: with monohydroxylated proline at 405, monohydroxylated proline at 531
  2xHP-HIF1A: with monohydroxylated proline at 402, monohydroxylated proline at 564
  HP-HIF3A: with monohydroxylated proline at 492
  RBX1:NEDD8-CUL2:EloB,C:VHL:COMMDs:CCDC22:DCUN1D1,2,4,5 = complex of DCUN1D1,2,4,5, RBX1, COMMDs:CCDC22, G76-NEDD8-K689-CUL2, VBC complex
  VBC complex = complex of Eloc, Elob, VHL
  RBX1:NEDD8-CUL2:EloB,C:VHL:COMMDs:CCDC22:DCUN1D1,2,4,5:hydroxyPro-HIF-alpha = complex of hydroxyPro-HIF-alpha, RBX1:NEDD8-CUL2:EloB,C:VHL:COMMDs:CCDC22:DCUN1D1,2,4,5
Evidence (PubMed): 17132228, 23401859, 22466964, 22537386, 27222660
Followed by: step 10

10. VHL:EloB,C:NEDD8-CUL2:RBX1 complex ubiquitinylates HIF-alpha
UBE2D1,2,3:Ubiquitin + RBX1:NEDD8-CUL2:EloB,C:VHL:COMMDs:CCDC22:DCUN1D1,2,4,5:hydroxyPro-HIF-alpha → UBE2D1,2,3 + ub-hydroxyPro-HIF-alpha:VHL:EloB:EloC:NEDD8-CUL2:RBX1:COMMDs:CCDC22:DCUN1D1,2,4,5
Location: cytosol
Enzyme or catalyst: RBX1:NEDD8-CUL2:EloB,C:VHL:COMMDs:CCDC22:DCUN1D1,2,4,5:hydroxyPro-HIF-alpha, ubiquitin-protein transferase activity (active unit: G76-NEDD8-K689-CUL2) (EC 6.3.2.19)
Negative regulators: RBX1:NEDD8-CUL2:EloB,C:VHL:COMMDs:CCDC22:DCUN1D1,2,4,5:UBXN7
Where:
  UBE2D1,2,3:Ubiquitin = complex of UBE2D1,2,3, ubiquitin
  UBE2D1,2,3 = any of Ube2d1, UBE2D2 (Ube2d2a), UBE2D3
  ubiquitin = any of Ubiquitin (Uba52), Ubiquitin (Ubb 1), Ubiquitin (Pps27a) (Rps27a), Rps27a(77-152), Ubiquitin (Ubc 1), Ubiquitin (Ubc 2), Ubiquitin (Ubc 3), Ubiquitin related 1 (Ubc r1), Ubiquitin (Ubc 4), Ubiquitin (Ubc 5), Ubiquitin (Ubc 6), Ubiquitin (Ubc 7), Ubiquitin (Ubc 8)
  ub-hydroxyPro-HIF-alpha:VHL:EloB:EloC:NEDD8-CUL2:RBX1:COMMDs:CCDC22:DCUN1D1,2,4,5 = complex of ub-hydroxyPro-HIF-alpha, RBX1:NEDD8-CUL2:EloB,C:VHL:COMMDs:CCDC22:DCUN1D1,2,4,5
  ub-hydroxyPro-HIF-alpha = complex of ubiquitin, hydroxyPro-HIF-alpha
  RBX1:NEDD8-CUL2:EloB,C:VHL:COMMDs:CCDC22:DCUN1D1,2,4,5:UBXN7 = complex of UBXN7, RBX1:NEDD8-CUL2:EloB,C:VHL:COMMDs:CCDC22:DCUN1D1,2,4,5
Evidence (PubMed): 10973499, 10878807, 11454738, 10535940, 12538644, 12101228, 9891082
Followed by: step 11

11. 26S proteasome degrades HIFalpha
ub-hydroxyPro-HIF-alpha:VHL:EloB:EloC:NEDD8-CUL2:RBX1:COMMDs:CCDC22:DCUN1D1,2,4,5 → ubiquitin + RBX1:NEDD8-CUL2:EloB,C:VHL:COMMDs:CCDC22:DCUN1D1,2,4,5
Location: cytosol
Enzyme or catalyst: 26S proteasome, endopeptidase activity
Where:
  26S proteasome = complex of 19S regulatory particle, 20S core particle
  19S regulatory particle = complex of 19S RP base, 19S RP lid
  19S RP base = complex of Adrm1, PSMC2:PSMC1:PSMD2, Psmd1, Psmc4:Psmc5, PSMC3:PSMC6
  PSMC2:PSMC1:PSMD2 = complex of Psmd2, PSMC2:PSMC1
  PSMC2:PSMC1 = complex of Psmc1, PSMC2
  Psmc4:Psmc5 = complex of Psmc4, Psmc5
  PSMC3:PSMC6 = complex of PSMC3, Psmc6
  19S RP lid = complex of PSMD8, 19S RP lid particle 2
  19S RP lid particle 2 = complex of 19S RP Lid Module 1, 19S RP lid particle 3
  19S RP Lid Module 1 = complex of PSMD7:PSMD12:PSMD13:PSMD14, Psmd11
  PSMD7:PSMD12:PSMD13:PSMD14 = complex of Psmd14, Psmd12, Psmd13, PSMD7
  19S RP lid particle 3 = complex of PSMD3, Ghost homologue of SEM1, Psmd6
  20S core particle = complex of 2 20S CP outer ring, 2 20S CP inner ring
  20S CP outer ring = complex of Psma3, Psma2, Psma1, Psma6, Psma4, Psma5, PSMA7
  20S CP inner ring = complex of PSMB1, Psmb4, PSMB5, Psmb7, PSMB6, Psmb2, Psmb3
Evidence (PubMed): 11454738, 11292861, 12101228, 11292862

12. VHL:EloB,C:NEDD8-CUL2:RBX1 complex binds UBXN7
UBXN7 + RBX1:NEDD8-CUL2:EloB,C:VHL:COMMDs:CCDC22:DCUN1D1,2,4,5 → RBX1:NEDD8-CUL2:EloB,C:VHL:COMMDs:CCDC22:DCUN1D1,2,4,5:UBXN7
Location: cytosol
Negative regulators: MUL1 dimer [mitochondrial outer membrane]
Where:
  MUL1 dimer = complex of 2 MUL1
Evidence (PubMed): 17132228, 23401859, 22466964, 32005965, 22537386, 27222660, 33444648

13. CAND1 binds CRL4 E3 ubiquitin ligase in the nucleus
CAND1 + RBX1:CUL4:DDB1:DCAFs → CRL4 E3 ubiquitin ligase:CAND1
Location: nucleoplasm
Where:
  RBX1:CUL4:DDB1:DCAFs = complex of DDB1, DCAF protein, CUL4, Rbx1(2-108)
  DCAF protein = any of Cop1, DDB2, DTL, ERCC8, DCAF6, DCAF7, WDTC1, DCAF13, DCAF17, DDA1, DCAF11, RBBP7, Rbbp5, Wdr5, DCAF10, DCAF4, DCAF5, DCAF8
  CUL4 = any of CUL4A, CUL4B
  CRL4 E3 ubiquitin ligase:CAND1 = complex of CAND1, RBX1:CUL4:DDB1:DCAFs
Evidence (PubMed): 12504025, 11961546, 18851830, 12504026, 18805092, 15537541, 12609982, 23535662, 21863050, 23453757, 15688063, 19748355, 21463634, 23535663
Followed by: step 14

14. COMMDs displace CAND1 from CRL4 E3 ubiquitin ligase complex
CRL4 E3 ubiquitin ligase:CAND1 + COMMDs:CCDC22 → CAND1 + CRL4 E3 ubiquitin ligase:COMMDs:CCDC22
Location: nucleoplasm
Where:
  CRL4 E3 ubiquitin ligase:COMMDs:CCDC22 = complex of COMMDs:CCDC22, RBX1:CUL4:DDB1:DCAFs
Evidence (PubMed): 23563313, 17497243, 15799966, 25355947, 17183367, 21778237
Followed by: step 15

15. NEDD8:AcM-UBE2M binds CRL4 E3 ubiquitin ligase complex
NEDD8-AcM-UBE2M + CRL4 E3 ubiquitin ligase:COMMDs:CCDC22 + DCUN1D1,2,4,5 → NEDD8-AcM-UBE2M:CRL4 E3 ubiquitin ligase:COMMDs:CCDC22:DCUND1,2,4,5
Location: nucleoplasm
Where:
  NEDD8-AcM-UBE2M:CRL4 E3 ubiquitin ligase:COMMDs:CCDC22:DCUND1,2,4,5 = complex of NEDD8-AcM-UBE2M, CRL4 E3 ubiquitin ligase:COMMDs:CCDC22, DCUN1D1,2,4,5
Evidence (PubMed): 23201271, 18206966, 26460955, 25531226, 19250909, 26906416, 25314029, 26344709, 19617556, 18826954, 25349211
Followed by: step 16

16. AcM-UBE2M transfers NEDD8 to CRL4 E3 ubiquitin ligase complex
NEDD8-AcM-UBE2M:CRL4 E3 ubiquitin ligase:COMMDs:CCDC22:DCUND1,2,4,5 → AcM-UBE2M + NEDD8-CRL4 E3 ubiquitin ligase:COMMDs:CCDC22:DCUN1D1,2,4,5
Location: nucleoplasm
Enzyme or catalyst: NEDD8-AcM-UBE2M:CRL4 E3 ubiquitin ligase:COMMDs:CCDC22:DCUND1,2,4,5, NEDD8 transferase activity (active unit: Rbx1(2-108))
Where:
  NEDD8-CRL4 E3 ubiquitin ligase:COMMDs:CCDC22:DCUN1D1,2,4,5 = complex of NEDD8-CRL4 E3 ligase complex, DCUN1D1,2,4,5, COMMDs:CCDC22
  NEDD8-CRL4 E3 ligase complex = complex of DDB1, DCAF protein, NEDD8:CUL4, Rbx1(2-108)
  NEDD8:CUL4 = any of G76-NEDD8-K705-CUL4A, G76-NEDD8-K859-CUL4B
  G76-NEDD8-K705-CUL4A: with neddylated lysine at 705
  G76-NEDD8-K859-CUL4B: with neddylated lysine at 859
Evidence (PubMed): 26460955, 25314029, 18805092, 10597293, 26344709
Followed by: step 17

17. COP9 signalosome deneddylates nuclear CRL4 E3 ubiquitin ligase complex
NEDD8-CRL4 E3 ubiquitin ligase:COMMDs:CCDC22:DCUN1D1,2,4,5 → NEDD8 + CRL4 E3 ubiquitin ligase:COMMDs:CCDC22:DCUN1D1,2,4,5
Location: nucleoplasm
Enzyme or catalyst: COP9 signalosome, deNEDDylase activity (active unit: COPS5)
Where:
  CRL4 E3 ubiquitin ligase:COMMDs:CCDC22:DCUN1D1,2,4,5 = complex of DCUN1D1,2,4,5, COMMDs:CCDC22, RBX1:CUL4:DDB1:DCAFs
  COP9 signalosome = complex of GPS1, COPS6, COPS2, COPS7, COPS5, COPS8, COPS3, COPS4
  COPS7 = any of COPS7A, COPS7B
Evidence (PubMed): 23535662, 16943200, 18926707, 18093314, 19748355, 23583660, 16401342, 22959436, 23535663

18. NEDD8:AcM-UBE2F binds CRL5 E3 ubiquitin ligase complex
CRL5 E3 ubiquitin ligase:COMMDs:CCDC22 + DCUN1Ds + NEDD8-AcM-UBE2F → NEDD8-AcM-UBE2F:CRL5 E3 ubiquitin ligase:COMMDs:CCDC22:DCUN1Ds
Location: cytosol
Where:
  NEDD8-AcM-UBE2F = complex of C116-AcM-UBE2F-G76-NEDD8, G76-NEDD8-C116-AcM-UBE2F
  C116-AcM-UBE2F-G76-NEDD8: with N-acetyl-L-methionine at 1, S-(glycyl)-L-cysteine (Cys-Gly) at 76
  G76-NEDD8-C116-AcM-UBE2F: with N-acetyl-L-methionine at 1, S-(glycyl)-L-cysteine (Cys-Gly) at 116
  NEDD8-AcM-UBE2F:CRL5 E3 ubiquitin ligase:COMMDs:CCDC22:DCUN1Ds = complex of CRL5 E3 ubiquitin ligase:COMMDs:CCDC22, DCUN1Ds, NEDD8-AcM-UBE2F
Evidence (PubMed): 23201271, 18206966, 25531226, 19250909, 26906416, 25314029, 21940857, 19617556, 18826954, 25349211, 27030794
Followed by: step 19

19. AcM-UBE2F transfers NEDD8 to CRL5 E3 ubiquitin ligase complex
NEDD8-AcM-UBE2F:CRL5 E3 ubiquitin ligase:COMMDs:CCDC22:DCUN1Ds → NEDD8-CRL5 E3 ubiquitin ligase:COMMDs:CCDC22:DCUN1Ds + AcM-UBE2F
Location: cytosol
Enzyme or catalyst: NEDD8-AcM-UBE2F:CRL5 E3 ubiquitin ligase:COMMDs:CCDC22:DCUN1Ds, NEDD8 transferase activity (active unit: Rnf7)
Where:
  NEDD8-CRL5 E3 ubiquitin ligase:COMMDs:CCDC22:DCUN1Ds = complex of COMMDs:CCDC22, NEDD8-CRL5 E3 ligase, DCUN1Ds
  NEDD8-CRL5 E3 ligase = complex of Eloc, CUL5-box protein, Elob, Rnf7, G76-NEDD8-K724-CUL5
  G76-NEDD8-K724-CUL5: with neddylated lysine at 724
  AcM-UBE2F: with N-acetyl-L-methionine at 1
Evidence (PubMed): 12186903, 24076655, 25314029, 18805092, 15574592, 10597293, 27030794
Followed by: step 20

20. COP9 signalosome deneddylates cytosolic CRL E3 ubiquitin ligase complexes
NEDD8 CRL E3 ubiquitin ligases:COMMDs:CCDC22:DCUN1Ds → CRL E3 ubiquitin ligase complex:COMMDs:CCDC22:DCUN1Ds + NEDD8
Location: cytosol
Enzyme or catalyst: COP9, deNEDDylase activity
Where:
  NEDD8 CRL E3 ubiquitin ligases:COMMDs:CCDC22:DCUN1Ds = any of NEDD8-CRL1 E3 ubiquitin ligase:COMMDs:CCDC22:DCUN1Ds, NEDD8-CRL2 E3 ubiquitin ligase:COMMDs:CCDC22:DCUN1D1,2,4,5, NEDD8-CRL3 E3 ubiquitin ligase:COMMDs:CCDC22:DCUN1D1,2,4,5, NEDD8-CRL5 E3 ubiquitin ligase:COMMDs:CCDC22:DCUN1Ds
  CRL E3 ubiquitin ligase complex:COMMDs:CCDC22:DCUN1Ds = any of CRL1 E3 ubiquitin ligase:COMMDs:CCDC22:DCUN1Ds, CRL2 E3 ubiquitin ligase:COMMDs:CCDC22:DCUN1D1,2,4,5, CRL3 E3 ubiquitin ligase:COMMDs:CCDC22:DCUN1D1,2,4,5, CRL5 E3 ubiquitin ligase:COMMDs:CCDC22:DCUN1Ds
  CRL1 E3 ubiquitin ligase:COMMDs:CCDC22:DCUN1Ds = complex of COMMDs:CCDC22, SCF E3 ubiquitin ligase, DCUN1Ds
  CRL2 E3 ubiquitin ligase:COMMDs:CCDC22:DCUN1D1,2,4,5 = complex of DCUN1D1,2,4,5, CRL2 E3 ubiquitin ligase, COMMDs:CCDC22
  CRL3 E3 ubiquitin ligase:COMMDs:CCDC22:DCUN1D1,2,4,5 = complex of DCUN1D1,2,4,5, COMMDs:CCDC22, RBX1:CUL3:BTB
  CRL5 E3 ubiquitin ligase:COMMDs:CCDC22:DCUN1Ds = complex of COMMDs:CCDC22, CRL5 E3 ubiquitin ligase, DCUN1Ds
  COP9 = complex of COP9 signalosome complex subunit 7, COPS3, COPS2, COPS5, COPS8, GPS1, COPS4, COPS6
  COP9 signalosome complex subunit 7 = any of COPS7A, COPS7B
Evidence (PubMed): 23535662, 16943200, 18926707, 18093314, 17183367, 23453757, 19748355, 23583660, 16401342, 22959436, 23535663
Followed by: step 25

21. MyrG-DCUN1D3 binds CRL1 E3 ubiquitin ligase complex
CRL1 E3 ubiquitin ligase:COMMDs:CCDC22 [cytosol] + Dcun1d3 {N-myristoylglycine at 2} [plasma membrane] → CRL1 E3 ubiquitin ligase complex:MyrG-DCUN1D3 [plasma membrane]
Evidence (PubMed): 25349211

22. UBXN7 binds VCP hexamer:UBF1:NPLOC4
NPLOC4:UFD1:VCP hexamer + UBXN7 → UBXN7:NPLOC4:UBF1:VCP hexamer
Location: cytosol
Where:
  NPLOC4:UFD1:VCP hexamer = complex of NPLOC4:UFD1, VCP hexamer
  NPLOC4:UFD1 = complex of NPLOC4, UFD1
  VCP hexamer = complex of 6 VCP
  UBXN7:NPLOC4:UBF1:VCP hexamer = complex of NPLOC4:UFD1, VCP hexamer, UBXN7
Evidence (PubMed): 18775313, 28115426
Followed by: step 28

23. UCHL3, SENP8 cleave NEDD8
UCHL3,SENP8:NEDD8(1-88) + H2O → UCHL3,SENP8:NEDD8 + NEDD8(77-81)
Location: cytosol
Enzyme or catalyst: UCHL3,SENP8:NEDD8(1-88), deNEDDylase activity (active unit: UCHL3,SENP8)
Where:
  UCHL3,SENP8:NEDD8(1-88) = complex of NEDD8(1-81), UCHL3,SENP8
  UCHL3,SENP8 = any of UCHL3, SENP8
  UCHL3,SENP8:NEDD8 = complex of NEDD8, UCHL3,SENP8
Evidence (PubMed): 9790970, 18782863, 10713173
Followed by: step 24

24. Release of mature NEDD8
UCHL3,SENP8:NEDD8 → NEDD8 + UCHL3,SENP8
Location: cytosol
Evidence (PubMed): 9790970, 12759363
Followed by: step 25

25. NEDD8 and UBD bind NUB1 and the 26S proteasome
26S proteasome + NEDD8,UBD + NUB1-1 → NEDD8,UBD:NUB1:26S proteasome
Location: cytosol
Where:
  NEDD8,UBD = any of NEDD8, UBD
  NEDD8,UBD:NUB1:26S proteasome = complex of 26S proteasome, NEDD8,UBD, NUB1-1
Evidence (PubMed): 16707496, 11259415, 12816948, 11585840, 16171779, 22306028, 23333871, 14757770
Followed by: step 26

26. 26S- and NUB1-mediated degradation of NEDD8, UBD and their conjugates
NEDD8,UBD:NUB1:26S proteasome → 26S proteasome + NUB1-1
Location: cytosol
Evidence (PubMed): 16707496, 11585840, 16171779, 22306028, 23333871

27. KEAP1:NEDD8-CUL3:RBX1 complex ubiquitinates NFE2L2
KEAP1:NEDD8-CUL3:RBX1:NFE2L2 + 3 ubiquitin → ub-NFE2L2:KEAP1:NEDD8-CUL3:RBX1
Location: cytosol
Enzyme or catalyst: KEAP1:NEDD8-CUL3:RBX1:NFE2L2, ubiquitin protein ligase activity (active unit: RBX1) (EC 2.3.2.-)
Negative regulators: ROS | NFE2L2 inducers:KEAP1:CUL3:RBX1:NFE2L2
Where:
  KEAP1:NEDD8-CUL3:RBX1:NFE2L2 = complex of NFE2L2, 2 KEAP1:NEDD8-CUL3:RBX1
  KEAP1:NEDD8-CUL3:RBX1 = complex of G76-NEDD8-K712-CUL3, RBX1, KEAP1
  ub-NFE2L2:KEAP1:NEDD8-CUL3:RBX1 = complex of ub-NFE2L2, 2 KEAP1:NEDD8-CUL3:RBX1
  ub-NFE2L2: with ubiquitinylated lysine
  ROS = reactive oxygen species
  NFE2L2 inducers:KEAP1:CUL3:RBX1:NFE2L2 = complex of KEAP1:NEDD8-CUL3:RBX1:NFE2L2, NFE2L2 inducers
  NFE2L2 inducers = any of sulforaphane, MMF, DMF
  sulforaphane = sulforaphane [Guide to Pharmacology:6569]
  MMF = monomethyl fumarate [Guide to Pharmacology:5786]
  DMF = dimethyl fumarate [Guide to Pharmacology:7045]
Evidence (PubMed): 15367669, 15282312, 32284348
Followed by: step 28

28. UBXN7:UBF1:NPLOC4:VCP hexamer binds NFE2L2:CRL3 complex
UBXN7:NPLOC4:UBF1:VCP hexamer + ub-NFE2L2:KEAP1:NEDD8-CUL3:RBX1 → ub-NFE2L2:KEAP1:NEDD8-CUL3:RBX1:UBXN7:UBF1:NPLOC4:VCP hexamer
Location: cytosol
Where:
  ub-NFE2L2:KEAP1:NEDD8-CUL3:RBX1:UBXN7:UBF1:NPLOC4:VCP hexamer = complex of UBXN7:NPLOC4:UBF1:VCP hexamer, ub-NFE2L2:KEAP1:NEDD8-CUL3:RBX1
Evidence (PubMed): 29153394, 15652483, 28115426, 10811609, 11733065, 33444648
Followed by: step 29

29. Ubiquitinated NFE2L2 is extracted from CRL3 complex for degradation
ub-NFE2L2:KEAP1:NEDD8-CUL3:RBX1:UBXN7:UBF1:NPLOC4:VCP hexamer → ub-NFE2L2 + UBXN7:NPLOC4:UBF1:VCP hexamer + 2 KEAP1:NEDD8-CUL3:RBX1
Location: cytosol
Evidence (PubMed): 29153394, 28115426, 33444648
Followed by: step 30

30. 26S proteasome degrades Ub-NFE2L2
ub-NFE2L2 → ubiquitin
Location: cytosol
Enzyme or catalyst: 26S proteasome, endopeptidase activity
Evidence (PubMed): 12682069, 15282312

31. MUL1 ubiquitinates UBXN7
3 ubiquitin + UBXN7 → ub-UBXN7
Location: cytosol
Enzyme or catalyst: MUL1 dimer [mitochondrial outer membrane], ubiquitin protein ligase activity (EC 2.3.2.-)
Where:
  ub-UBXN7: with ubiquitinylated lysine at 14, ubiquitinylated lysine at 412
Evidence (PubMed): 10535940, 15367669, 32005965, 12101228, 28115426, 15282312, 15572695, 33444648, 15601839, 10973499, 10878807, 12538644, 9887101
Followed by: step 32

32. ub UBXN7 is degraded by the 26S proteasome
ub-UBXN7 → ubiquitin
Location: cytosol
Enzyme or catalyst: 26S proteasome, endopeptidase activity
Evidence (PubMed): 32005965, 33444648

Participating genes (209): Adrm1, Ankrd9, Asb1, Asb10, Asb11, Asb12, Asb13, Asb14, Asb16, Asb17, Asb18, Asb4, Asb5, Asb6, Asb7, Asb8, Asb9, Btbd1, Btbd6, Cand1, Ccdc22, Ccnf, Cish, Commd1, Commd10, Commd2, Commd3, Commd4, Commd5, Commd6, Commd7, Commd8, Commd9, Cop1, Cops2, Cops3, Cops4, Cops5, Cops6, Cops7a, Cops7b, Cops8, Cul1, Cul2, Cul3, Cul4a, Cul4b, Cul5, Dcaf10, Dcaf11, Dcaf13, Dcaf17, Dcaf4, Dcaf5, Dcaf6, Dcaf7, Dcaf8, Dcun1d1, Dcun1d2, Dcun1d3, Dcun1d4, Dcun1d5, Dda1, Ddb1, Ddb2, Dtl, Elob, Eloc, Epas1, Ercc8, Fbxl12, Fbxl13, Fbxl14, Fbxl15, Fbxl16, Fbxl19, Fbxl20, Fbxl21, Fbxl3, Fbxl4, Fbxl5, Fbxl7, Fbxl8, Fbxo10, Fbxo11, Fbxo15, Fbxo17, Fbxo2, Fbxo21, Fbxo22, Fbxo27, Fbxo30, Fbxo31, Fbxo32, Fbxo4, Fbxo40, Fbxo41, Fbxo44, Fbxo6, Fbxo7, Fbxo9, Fbxw10, Fbxw11, Fbxw17, Fbxw2, Fbxw4, Fbxw5, Fbxw7, Fbxw8, Fbxw9, Fem1a, Fem1b, Fem1c, Gan, Gps1, Hif1a, Hif3a, Kbtbd13, Kbtbd7, Kbtbd8, Kctd6, Kctd7, Keap1, Klhl11, Klhl13, Klhl2, Klhl20, Klhl21, Klhl22, Klhl25, Klhl3, Klhl41, Klhl42, Klhl5, Klhl9, Lmo7, Lrr1, Lrrc41, Mul1, Nedd8, Neurl2, Nfe2l2, Nploc4, Nub1, Psma1, Psma2, Psma3, Psma4, Psma5, Psma6, Psma7, Psmb1, Psmb2, Psmb3, Psmb4, Psmb5, Psmb6, Psmb7, Psmc1, Psmc2, Psmc3, Psmc4, Psmc5, Psmc6, Psmd1, Psmd11, Psmd12, Psmd13, Psmd14, Psmd2, Psmd3, Psmd6, Psmd7, Psmd8, Rbbp5, Rbbp7, Rbx1, Rnf7, Rps27a, Senp8, Skp1, Skp2, Socs2, Socs3, Socs5, Socs6, Spsb1, Spsb2, Spsb3, Spsb4, Tulp4, Uba52, Ubb, Ubc, Ubd, Ube2d1, Ube2d2a, Ube2d3, Ube2f, Ube2m, Ubxn7, Uchl3, Ufd1, Vcp, Vhl, Wdr5, Wdtc1, Wsb1, Wsb2